AMP biosynthesis via salvage pathway in Theobroma umbraticum

Class: Purine metabolism. Proteins placed by automatic annotation (unreviewed entries).

Sub-pathway: AMP from adenine
Step 1 of 1: adenine phosphoribosyltransferase (EC 2.4.2.7). Genes: LOC110410234 (A0A6J0ZKV3), LOC110416982 (A0A6J1ADS7), LOC110425863 (A0A6J1BBI7), LOC110427201 (A0A6J1BGC7)
  AMP + diphosphate = 5-phospho-alpha-D-ribose 1-diphosphate + adenine [RHEA:16609]

Sub-pathway: AMP from adenosine
Step 1 of 1: adenosine kinase (EC 2.7.1.20). Genes: LOC110420211 (A0A6J1AQL0), LOC110425080 (A0A6J1B8B1)
  adenosine + ATP = AMP + ADP + H(+) [RHEA:20824]
